Organism: Aliidiomarina soli. Proteins placed by automatic annotation (unreviewed entries).

Member: 3-deoxy-8-phosphooctulonate synthase (EC 2.5.1.55). Genes: kdsA (CWE14_00880, A0A432WLK8)
  D-arabinose 5-phosphate + phosphoenolpyruvate + H2O = 3-deoxy-alpha-D-manno-2-octulosonate-8-phosphate + phosphate [RHEA:14053]
Member: Kdo2-lipid IVA acyltransferase (EC 2.3.1.241). Genes: lpxL (CWE14_13490, A0A432WDA8)
  an alpha-Kdo-(2->4)-alpha-Kdo-(2->6)-lipid IVA + a fatty acyl-[ACP] = an alpha-Kdo-(2->4)-alpha-Kdo-(2->6)-(acyl)-lipid IVA + holo-[ACP] [RHEA:69396]

Pathway: lipopolysaccharide biosynthesis (bacterial outer membrane biogenesis) in Aliidiomarina soli.
